A KEGG organism pathway
Organism: Kineothrix sedimenti (Prokaryotes > Bacteria > Clostridia > Kineothrix)
Genes are placed on KEGG's reference pathway by orthology. The organism may not use every step.
Only part of this genome's gene assignments is listed here.

## Reactions
- Daidzin => Daidzein. Daidzin + H2O <=> Daidzein + beta-D-Glucose (R13051, EC 3.2.1.21). Catalysed by beta-glucosidase: V6984_10405.
- Genistin => Genistein. Genistin + H2O <=> Genistein + beta-D-Glucose (R13052, EC 3.2.1.21). Catalysed by beta-glucosidase: V6984_10405.
- Isoquercitrin => Quercetin. Isoquercitrin + H2O <=> Quercetin + beta-D-Glucose (R13065, EC 3.2.1.21). Catalysed by beta-glucosidase: V6984_10405.
- Naringenin 7-O-beta-D-glucoside => Naringenin. Naringenin 7-O-beta-D-glucoside + H2O <=> Naringenin + beta-D-Glucose (R13081, EC 3.2.1.21). Catalysed by beta-glucosidase: V6984_10405.

This pathway is Degradation of flavonoids - Kineothrix sedimenti.
KEGG pathway ksi00946
Class: Metabolism > Biosynthesis of other secondary metabolites

Flavonoids are polyphenolic compounds with the C6-C3-C6 skeleton structure. Natural flavonoids, including their O-glycoside and C-glycoside forms, are synthesized as plant secondary metabolites and thus ubiquitously found in foods of plant origin. Because of the potential health benefits of dietary flavonoids, there has been much interest in characterizing the involvement of gut microbiome and identifying key metabolites and their interactions. For example, equol metabolized from soy products is known to have estrogenic activity.
